Folate biosynthesis in Mixta gaviniae DSM 22758

Genome GCF_002953195.1 (Gammaproteobacteria); 8 of 9 orthologous groups present.

- FolE, GTP cyclohydrolase I (COG0302; EC 3.5.4.16): C2E15_RS13900 (WP_104959185.1, 221 aa)
  GTP + H2O = 7,8-dihydroneopterin 3'-triphosphate + formate + H(+)
- NIF3, GTP cyclohydrolase II (COG0327; EC 3.5.4.16): C2E15_RS06625 (WP_104956665.1, 247 aa)
  GTP + H2O = 7,8-dihydroneopterin 3'-triphosphate + formate + H(+)
- PhoA, Alkaline phosphatase (COG1785; EC 3.1.3.1): C2E15_RS12555 (WP_104957664.1, 469 aa)
  a phosphate monoester + H2O = an alcohol + phosphate
- FolB, Dihydroneopterin aldolase (COG1539; EC 4.1.2.25): C2E15_RS17910 (WP_104958578.1, 119 aa)
  7,8-dihydroneopterin = 6-hydroxymethyl-7,8-dihydropterin + glycolaldehyde
- FolK, 7,8-dihydro-6-hydroxymethylpterin-pyrophosphokinase (COG0801; EC 2.7.6.3): C2E15_RS04605 (WP_104956328.1, 159 aa)
  6-hydroxymethyl-7,8-dihydropterin + ATP = (7,8-dihydropterin-6-yl)methyl diphosphate + AMP + H(+)
- FolP, Dihydropteroate synthase (COG0294; EC 2.5.1.15): C2E15_RS02725 (WP_104956023.1, 277 aa)
  (7,8-dihydropterin-6-yl)methyl diphosphate + 4-aminobenzoate = 7,8-dihydropteroate + diphosphate
- FolC, Folylpolyglutamate synthase/Dihydrofolate synthase (COG0285; EC 6.3.2.12;EC 6.3.2.17): C2E15_RS14620 (WP_104958022.1, 424 aa)
  7,8-dihydropteroate + L-glutamate + ATP = 7,8-dihydrofolate + ADP + phosphate + H(+); (6S)-5,6,7,8-tetrahydrofolyl-(gamma-L-Glu)(n) + L-glutamate + ATP = (6S)-5,6,7,8-tetrahydrofolyl-(gamma-L-Glu)(n+1) + ADP + phosphate + H(+)
- FolA, Dihydrofolate reductase (COG0262; EC 1.5.1.3): C2E15_RS04140 (WP_104959075.1, 159 aa)
  (6S)-5,6,7,8-tetrahydrofolate + NADP(+) = 7,8-dihydrofolate + NADPH + H(+)
Not found in this genome: FolE2 (COG1469)
